Organism: Vaccinium macrocarpon
Source: MapMan bin assignment (PLAZA 5.0)

Genes assigned to this bin (169):
vmacro12761, vmacro20670, vmacro10881, vmacro12126, vmacro14716, vmacro22323, vmacro20148, vmacro01161, vmacro15206, vmacro15820, vmacro12754, vmacro00313, vmacro13672, vmacro16376, vmacro20575, vmacro15493, vmacro17635, vmacro12577, vmacro18972, vmacro00450, vmacro04014, vmacro01317, vmacro19547, vmacro11402, vmacro22911,
vmacro10133, vmacro22529, vmacro15821, vmacro04523, vmacro17107, vmacro18981, vmacro15142, vmacro08024, vmacro22246, vmacro14298, vmacro13902, vmacro08059, vmacro00613, vmacro08060, vmacro16377, vmacro15161, vmacro17158, vmacro11433, vmacro14715, vmacro12299, vmacro04246, vmacro19853, vmacro13629, vmacro09596, vmacro18408,
vmacro14582, vmacro21867, vmacro19548, vmacro22143, vmacro03478, vmacro23009, vmacro16753, vmacro13627, vmacro00667, vmacro18562, vmacro14581, vmacro20379, vmacro05735, vmacro09148, vmacro17116, vmacro15002, vmacro10233, vmacro15257, vmacro10176, vmacro01594, vmacro15003, vmacro18980, vmacro03479, vmacro21688, vmacro03480,
vmacro18777, vmacro22247, vmacro15132, vmacro12125, vmacro10843, vmacro15188, vmacro14892, vmacro14299, vmacro13625, vmacro08740, vmacro03318, vmacro18788, vmacro15208, vmacro17729, vmacro23114, vmacro21783, vmacro20732, vmacro13630, vmacro12794, vmacro15822, vmacro20150, vmacro02991, vmacro13626, vmacro16230, vmacro12889,
vmacro13873, vmacro18992, vmacro18260, vmacro13547, vmacro07545, vmacro07425, vmacro09970, vmacro02928, vmacro21562, vmacro16231, vmacro06627, vmacro13631, vmacro11043, vmacro03329, vmacro11001, vmacro07543, vmacro01165, vmacro19852, vmacro04013, vmacro18031, vmacro22279, vmacro21868, vmacro11003, vmacro15723, vmacro00079,
vmacro12759, vmacro02455, vmacro04050, vmacro00664, vmacro15533, vmacro15140, vmacro13247, vmacro16378, vmacro03945, vmacro06879, vmacro15141, vmacro06791, vmacro03266, vmacro15575, vmacro13628, vmacro20151, vmacro15134, vmacro19893, vmacro11002, vmacro16837, vmacro09360, vmacro06332, vmacro13047, vmacro07171, vmacro11158,
vmacro09186, vmacro00135, vmacro01160, vmacro09120, vmacro17069, vmacro05017, vmacro10232, vmacro06140, vmacro23232, vmacro14474, vmacro06193, vmacro04060, vmacro12755, vmacro17496, vmacro09191, vmacro14516, vmacro07544, vmacro09227, vmacro05737

MapMan bin: Enzyme classification > EC_3 hydrolases > EC_3.2 glycosylase
Identifier: 50.3.2
Parent bin: Enzyme classification > EC_3 hydrolases
